Pathway: Integrated stress response (ISR) signaling pathway - Variovorax paradoxus B4
KEGG pathway vpd04156
Organism: Variovorax paradoxus B4 (Prokaryotes > Bacteria > Betaproteobacteria > Variovorax)
Derived from the reference map by orthology, which does not show that the pathway is active here.
Class: Cellular Processes > Cell growth and death

[Genes]
htpG (VAPA_1c51660): chaperone protein HtpG [K04079]
trnM1 (VAPA_1c45030): tRNA-Met [K14230]
trnM2 (VAPA_1c47930): tRNA-Met [K14230]
trnM3 (VAPA_1c52350): tRNA-Met [K14230]
dnaK (VAPA_1c18010): chaperone protein DnaK [K04043]
groL (VAPA_1c11740): 60 kDa chaperonin GroL [K04077; EC 5.6.1.7]
groL (VAPA_2c03530): 60 kDa chaperonin [K04077; EC 5.6.1.7]
VAPA_1c38350: ChaC-like protein [K07232; EC 4.3.2.7]
